Cstdc4
Organism: Rattus norvegicus (translated from human by orthology)
Identifier: A0A8I6AK21

Regulation collected from pathway and interaction resources:
- Fos (Protein c-Fos) induces transcription of Cstdc4 [DoRothEA-A, HTRI, HTRIdb, TRRUST, DoRothEA confidence A; PMID 9651321]
- Jun (Transcription factor Jun) induces transcription of Cstdc4 [DoRothEA-A, HTRI, HTRIdb, TRRUST, DoRothEA confidence A; PMID 9651321]
- Jund (Transcription factor JunD) induces transcription of Cstdc4 [DoRothEA-A, HTRI, HTRIdb, TRRUST, DoRothEA confidence A; PMID 9651321]
- Tfap2c induces transcription of Cstdc4 [DoRothEA-A, ExTRI, GEREDB, HTRI, HTRIdb, NTNU.Curated, RegNetwork, TRED, TRRUST, DoRothEA confidence A; PMID 11095974]
- Binding partners, no direction known: Cstdc4 [HINT, HPRD; PMID 11532941, 20860624]; Ctsb [HINT, HPRD, Lit-BM-17, SPIKE; PMID 10353845, 14503883, 20860624, 33961781, 9585570, 16189514]; Ctsh [BioGRID, HINT, HPRD, SPIKE; PMID 12581647, 33961781, 16189514]; Ctsl [BioGRID, HINT, HPRD, SPIKE; PMID 12921779, 33961781, 9585570, 16189514]; Ptn [HPRD, SPIKE; PMID 16169070, 16713569]